# Carbohydrate metabolism > starch metabolism > granule initiation > initiation factor (PTST3)

Organism: Manihot esculenta
Source: MapMan bin assignment (MapMan store resource 540)

Genes assigned to this bin (1):
- LOC110621199 (protein PTST homolog 3, chloroplastic)

Identifier: 3.2.1.2
Parent bin: Carbohydrate metabolism > starch metabolism > granule initiation
